Pathway: Ribosome biogenesis in eukaryotes - Carassius gibelio (silver crucian carp) (part 24 of 25)
KEGG pathway cgib03008
Organism: Carassius gibelio (silver crucian carp) (Eukaryotes > Animals > Fishes > Cypriniformes)
Projected from a reference pathway through KEGG orthologs, so not all of it need apply to this organism.

## Genes
  128009854: 5S ribosomal RNA [K01981]
  128009855: 5S ribosomal RNA [K01981]
  128009856: 5S ribosomal RNA [K01981]
  128009857: 5S ribosomal RNA [K01981]
  128009858: 5S ribosomal RNA [K01981]
  128009859: 5S ribosomal RNA [K01981]
  128009860: 5S ribosomal RNA [K01981]
  128009861: 5S ribosomal RNA [K01981]
  128009862: 5S ribosomal RNA [K01981]
  128009863: 5S ribosomal RNA [K01981]
  128009864: 5S ribosomal RNA [K01981]
  128009865: 5S ribosomal RNA [K01981]
  128009866: 5S ribosomal RNA [K01981]
  128009867: 5S ribosomal RNA [K01981]
  128009868: 5S ribosomal RNA [K01981]
  128009869: 5S ribosomal RNA [K01981]
  128009870: 5S ribosomal RNA [K01981]
  128009871: 5S ribosomal RNA [K01981]
  128009872: 5S ribosomal RNA [K01981]
  128009873: 5S ribosomal RNA [K01981]
  128009874: 5S ribosomal RNA [K01981]
  128009875: 5S ribosomal RNA [K01981]
  128009876: 5S ribosomal RNA [K01981]
  128009877: 5S ribosomal RNA [K01981]
  128009878: 5S ribosomal RNA [K01981]
  128009879: 5S ribosomal RNA [K01981]
  128009880: 5S ribosomal RNA [K01981]
  128009881: 5S ribosomal RNA [K01981]
  128009882: 5S ribosomal RNA [K01981]
  128009883: 5S ribosomal RNA [K01981]
  128009884: 5S ribosomal RNA [K01981]
  128009885: 5S ribosomal RNA [K01981]
  128009886: 5S ribosomal RNA [K01981]
  128009887: 5S ribosomal RNA [K01981]
  128009888: 5S ribosomal RNA [K01981]
  128009889: 5S ribosomal RNA [K01981]
  128009890: 5S ribosomal RNA [K01981]
  128009891: 5S ribosomal RNA [K01981]
  128009892: 5S ribosomal RNA [K01981]
  128009893: 5S ribosomal RNA [K01981]
  128009894: 5S ribosomal RNA [K01981]
  128009895: 5S ribosomal RNA [K01981]
  128009896: 5S ribosomal RNA [K01981]
  128009897: 5S ribosomal RNA [K01981]
  128009898: 5S ribosomal RNA [K01981]
  128009899: 5S ribosomal RNA [K01981]
  128009900: 5S ribosomal RNA [K01981]
  128009901: 5S ribosomal RNA [K01981]
  128009902: 5S ribosomal RNA [K01981]
  128009903: 5S ribosomal RNA [K01981]
  128009904: 5S ribosomal RNA [K01981]
  128009905: 5S ribosomal RNA [K01981]
  128009906: 5S ribosomal RNA [K01981]
  128009907: 5S ribosomal RNA [K01981]
  128009908: 5S ribosomal RNA [K01981]
  128009909: 5S ribosomal RNA [K01981]
  128009910: 5S ribosomal RNA [K01981]
  128009911: 5S ribosomal RNA [K01981]
  128009912: 5S ribosomal RNA [K01981]
  128009913: 5S ribosomal RNA [K01981]
  128009914: 5S ribosomal RNA [K01981]
  128009915: 5S ribosomal RNA [K01981]
  128009916: 5S ribosomal RNA [K01981]
  128009918: 5S ribosomal RNA [K01981]
  128009919: 5S ribosomal RNA [K01981]
  128009920: 5S ribosomal RNA [K01981]
  128009921: 5S ribosomal RNA [K01981]
  128009922: 5S ribosomal RNA [K01981]
  128009924: 5S ribosomal RNA [K01981]
  128009925: 5S ribosomal RNA [K01981]
  128009926: 5S ribosomal RNA [K01981]
  128009927: 5S ribosomal RNA [K01981]
  128009928: 5S ribosomal RNA [K01981]
  128009929: 5S ribosomal RNA [K01981]
  128009930: 5S ribosomal RNA [K01981]
  128009931: 5S ribosomal RNA [K01981]
  128009932: 5S ribosomal RNA [K01981]
  128009933: 5S ribosomal RNA [K01981]
  128009935: 5S ribosomal RNA [K01981]
  128009936: 5S ribosomal RNA [K01981]
  128009937: 5S ribosomal RNA [K01981]
  128009938: 5S ribosomal RNA [K01981]
  128009939: 5S ribosomal RNA [K01981]
  128009940: 5S ribosomal RNA [K01981]
  128009941: 5S ribosomal RNA [K01981]
  128009942: 5S ribosomal RNA [K01981]
  128009943: 5S ribosomal RNA [K01981]
  128009944: 5S ribosomal RNA [K01981]
  128009945: 5S ribosomal RNA [K01981]
  128009946: 5S ribosomal RNA [K01981]
  128009947: 5S ribosomal RNA [K01981]
  128009948: 5S ribosomal RNA [K01981]
  128009949: 5S ribosomal RNA [K01981]
  128009950: 5S ribosomal RNA [K01981]
  128009951: 5S ribosomal RNA [K01981]
  128009952: 5S ribosomal RNA [K01981]
  128009953: 5S ribosomal RNA [K01981]
  128009954: 5S ribosomal RNA [K01981]
  128009956: 5S ribosomal RNA [K01981]
  128009957: 5S ribosomal RNA [K01981]
  128009958: 5S ribosomal RNA [K01981]
  128009959: 5S ribosomal RNA [K01981]
  128009960: 5S ribosomal RNA [K01981]
  128009961: 5S ribosomal RNA [K01981]
  128009962: 5S ribosomal RNA [K01981]
  128009963: 5S ribosomal RNA [K01981]
  128009964: 5S ribosomal RNA [K01981]
  128009965: 5S ribosomal RNA [K01981]
  128009967: 5S ribosomal RNA [K01981]
  128009968: 5S ribosomal RNA [K01981]
  128009969: 5S ribosomal RNA [K01981]
  128009970: 5S ribosomal RNA [K01981]
  128009971: 5S ribosomal RNA [K01981]
  128009972: 5S ribosomal RNA [K01981]
  128009973: 5S ribosomal RNA [K01981]
  128009974: 5S ribosomal RNA [K01981]
  128009975: 5S ribosomal RNA [K01981]
  128009976: 5S ribosomal RNA [K01981]
  128009977: 5S ribosomal RNA [K01981]
  128009978: 5S ribosomal RNA [K01981]
  128009979: 5S ribosomal RNA [K01981]
  128009980: 5S ribosomal RNA [K01981]
  128009981: 5S ribosomal RNA [K01981]
  128009983: 5S ribosomal RNA [K01981]
  128009984: 5S ribosomal RNA [K01981]
  128009985: 5S ribosomal RNA [K01981]
  128009986: 5S ribosomal RNA [K01981]
  128009987: 5S ribosomal RNA [K01981]
  128009988: 5S ribosomal RNA [K01981]
  128009989: 5S ribosomal RNA [K01981]
  128009990: 5S ribosomal RNA [K01981]
  128009991: 5S ribosomal RNA [K01981]
  128009992: 5S ribosomal RNA [K01981]
  128009993: 5S ribosomal RNA [K01981]
  128009994: 5S ribosomal RNA [K01981]
  128009995: 5S ribosomal RNA [K01981]
  128009996: 5S ribosomal RNA [K01981]
  128009997: 5S ribosomal RNA [K01981]
  128009999: 5S ribosomal RNA [K01981]
  128010000: 5S ribosomal RNA [K01981]
  128010001: 5S ribosomal RNA [K01981]
  128010002: 5S ribosomal RNA [K01981]
  128010003: 5S ribosomal RNA [K01981]
  128010004: 5S ribosomal RNA [K01981]
  128010005: 5S ribosomal RNA [K01981]
  128010006: 5S ribosomal RNA [K01981]
  128010007: 5S ribosomal RNA [K01981]
  128010008: 5S ribosomal RNA [K01981]
  128010009: 5S ribosomal RNA [K01981]
  128010010: 5S ribosomal RNA [K01981]
  128010011: 5S ribosomal RNA [K01981]
  128010012: 5S ribosomal RNA [K01981]
  128010013: 5S ribosomal RNA [K01981]
  128010015: 5S ribosomal RNA [K01981]
  128010016: 5S ribosomal RNA [K01981]
  128010017: 5S ribosomal RNA [K01981]
  128010018: 5S ribosomal RNA [K01981]
  128010019: 5S ribosomal RNA [K01981]
  128010020: 5S ribosomal RNA [K01981]
  128010021: 5S ribosomal RNA [K01981]
  128010022: 5S ribosomal RNA [K01981]
  128010023: 5S ribosomal RNA [K01981]
  128010024: 5S ribosomal RNA [K01981]
  128010025: 5S ribosomal RNA [K01981]
  128010026: 5S ribosomal RNA [K01981]
  128010027: 5S ribosomal RNA [K01981]
  128010028: 5S ribosomal RNA [K01981]
  128010029: 5S ribosomal RNA [K01981]
  128010031: 5S ribosomal RNA [K01981]
  128010032: 5S ribosomal RNA [K01981]
  128010033: 5S ribosomal RNA [K01981]
  128010034: 5S ribosomal RNA [K01981]
  128010035: 5S ribosomal RNA [K01981]
  128010036: 5S ribosomal RNA [K01981]
  128010037: 5S ribosomal RNA [K01981]
  128010038: 5S ribosomal RNA [K01981]
  128010039: 5S ribosomal RNA [K01981]
  128010040: 5S ribosomal RNA [K01981]
  128010042: 5S ribosomal RNA [K01981]
  128010043: 5S ribosomal RNA [K01981]
  128010044: 5S ribosomal RNA [K01981]
  128010045: 5S ribosomal RNA [K01981]
  128010046: 5S ribosomal RNA [K01981]
  128010047: 5S ribosomal RNA [K01981]
  128010048: 5S ribosomal RNA [K01981]
  128010049: 5S ribosomal RNA [K01981]
  128010050: 5S ribosomal RNA [K01981]
  128010051: 5S ribosomal RNA [K01981]
  128010052: 5S ribosomal RNA [K01981]
  128010053: 5S ribosomal RNA [K01981]
  128010054: 5S ribosomal RNA [K01981]
  128010055: 5S ribosomal RNA [K01981]
  128010056: 5S ribosomal RNA [K01981]
  128010058: 5S ribosomal RNA [K01981]
  128010059: 5S ribosomal RNA [K01981]
  128010060: 5S ribosomal RNA [K01981]
  128010061: 5S ribosomal RNA [K01981]
  128010062: 5S ribosomal RNA [K01981]
  128010063: 5S ribosomal RNA [K01981]
  128010064: 5S ribosomal RNA [K01981]
  128010065: 5S ribosomal RNA [K01981]
  128010066: 5S ribosomal RNA [K01981]
  128010067: 5S ribosomal RNA [K01981]
  128010068: 5S ribosomal RNA [K01981]
  128010069: 5S ribosomal RNA [K01981]
  128010070: 5S ribosomal RNA [K01981]
  128010071: 5S ribosomal RNA [K01981]
  128010072: 5S ribosomal RNA [K01981]
  128010074: 5S ribosomal RNA [K01981]
  128010075: 5S ribosomal RNA [K01981]
  128010076: 5S ribosomal RNA [K01981]
  128010077: 5S ribosomal RNA [K01981]
  128010078: 5S ribosomal RNA [K01981]
  128010079: 5S ribosomal RNA [K01981]
  128010080: 5S ribosomal RNA [K01981]
  128010081: 5S ribosomal RNA [K01981]
  128010082: 5S ribosomal RNA [K01981]
  128010083: 5S ribosomal RNA [K01981]
  128010084: 5S ribosomal RNA [K01981]
  128010085: 5S ribosomal RNA [K01981]
  128010086: 5S ribosomal RNA [K01981]
  128010087: 5S ribosomal RNA [K01981]
  128010088: 5S ribosomal RNA [K01981]
  128010089: 5S ribosomal RNA [K01981]
  128010090: 5S ribosomal RNA [K01981]
  128010091: 5S ribosomal RNA [K01981]
  128010092: 5S ribosomal RNA [K01981]
  128010093: 5S ribosomal RNA [K01981]
  128010094: 5S ribosomal RNA [K01981]
  128010095: 5S ribosomal RNA [K01981]
  128010096: 5S ribosomal RNA [K01981]
  128010097: 5S ribosomal RNA [K01981]
  128010098: 5S ribosomal RNA [K01981]
  128010099: 5S ribosomal RNA [K01981]
  128010100: 5S ribosomal RNA [K01981]
  128010101: 5S ribosomal RNA [K01981]
  128010102: 5S ribosomal RNA [K01981]
  128010103: 5S ribosomal RNA [K01981]
  128010104: 5S ribosomal RNA [K01981]
  128010105: 5S ribosomal RNA [K01981]
  128010106: 5S ribosomal RNA [K01981]
  128010107: 5S ribosomal RNA [K01981]
  128010108: 5S ribosomal RNA [K01981]
  128010109: 5S ribosomal RNA [K01981]
  128010110: 5S ribosomal RNA [K01981]
  128010111: 5S ribosomal RNA [K01981]
  128010112: 5S ribosomal RNA [K01981]
  128010113: 5S ribosomal RNA [K01981]
  128010114: 5S ribosomal RNA [K01981]
  128010115: 5S ribosomal RNA [K01981]
  128010116: 5S ribosomal RNA [K01981]
  128010117: 5S ribosomal RNA [K01981]
  128010118: 5S ribosomal RNA [K01981]
  128010120: 5S ribosomal RNA [K01981]
  128010121: 5S ribosomal RNA [K01981]
  128010122: 5S ribosomal RNA [K01981]
  128010123: 5S ribosomal RNA [K01981]
  128010124: 5S ribosomal RNA [K01981]
  128010125: 5S ribosomal RNA [K01981]
  128010126: 5S ribosomal RNA [K01981]
  128010127: 5S ribosomal RNA [K01981]
  128010128: 5S ribosomal RNA [K01981]
  128010129: 5S ribosomal RNA [K01981]
  128010130: 5S ribosomal RNA [K01981]
  128010131: 5S ribosomal RNA [K01981]
  128010132: 5S ribosomal RNA [K01981]
  128010133: 5S ribosomal RNA [K01981]
  128010134: 5S ribosomal RNA [K01981]
  128010137: 5S ribosomal RNA [K01981]
  128010138: 5S ribosomal RNA [K01981]
  128010139: 5S ribosomal RNA [K01981]
  128010140: 5S ribosomal RNA [K01981]
  128010141: 5S ribosomal RNA [K01981]
  128010142: 5S ribosomal RNA [K01981]
  128010143: 5S ribosomal RNA [K01981]
  128010144: 5S ribosomal RNA [K01981]
  128010145: 5S ribosomal RNA [K01981]
  128010146: 5S ribosomal RNA [K01981]
  128010147: 5S ribosomal RNA [K01981]
  128010148: 5S ribosomal RNA [K01981]
  128010149: 5S ribosomal RNA [K01981]
  128010150: 5S ribosomal RNA [K01981]
  128010151: 5S ribosomal RNA [K01981]
  128010152: 5S ribosomal RNA [K01981]
  128010153: 5S ribosomal RNA [K01981]
  128010154: 5S ribosomal RNA [K01981]
  128010155: 5S ribosomal RNA [K01981]
  128010156: 5S ribosomal RNA [K01981]
  128010157: 5S ribosomal RNA [K01981]
  128010158: 5S ribosomal RNA [K01981]
  128010159: 5S ribosomal RNA [K01981]
  128010160: 5S ribosomal RNA [K01981]
  128010161: 5S ribosomal RNA [K01981]
  128010163: 5S ribosomal RNA [K01981]
  128010164: 5S ribosomal RNA [K01981]
  128010165: 5S ribosomal RNA [K01981]
  128010166: 5S ribosomal RNA [K01981]
  128010167: 5S ribosomal RNA [K01981]
  128010168: 5S ribosomal RNA [K01981]
  128010169: 5S ribosomal RNA [K01981]
  128010170: 5S ribosomal RNA [K01981]
  128010171: 5S ribosomal RNA [K01981]
  128010172: 5S ribosomal RNA [K01981]
  128010173: 5S ribosomal RNA [K01981]
  128010174: 5S ribosomal RNA [K01981]
  128010175: 5S ribosomal RNA [K01981]
  128010176: 5S ribosomal RNA [K01981]
  128010177: 5S ribosomal RNA [K01981]
  128010179: 5S ribosomal RNA [K01981]
  128010180: 5S ribosomal RNA [K01981]
  128010181: 5S ribosomal RNA [K01981]
  128010182: 5S ribosomal RNA [K01981]
  128010183: 5S ribosomal RNA [K01981]
  128010184: 5S ribosomal RNA [K01981]
  128010185: 5S ribosomal RNA [K01981]
  128010186: 5S ribosomal RNA [K01981]
  128010187: 5S ribosomal RNA [K01981]
  128010188: 5S ribosomal RNA [K01981]
  128010189: 5S ribosomal RNA [K01981]
  128010190: 5S ribosomal RNA [K01981]
  128010191: 5S ribosomal RNA [K01981]
  128010192: 5S ribosomal RNA [K01981]
  128010193: 5S ribosomal RNA [K01981]
  128010194: 5S ribosomal RNA [K01981]
  128010195: 5S ribosomal RNA [K01981]
  128010196: 5S ribosomal RNA [K01981]
  128010197: 5S ribosomal RNA [K01981]
  128010198: 5S ribosomal RNA [K01981]
  128010199: 5S ribosomal RNA [K01981]
  128010200: 5S ribosomal RNA [K01981]
  128010201: 5S ribosomal RNA [K01981]
  128010202: 5S ribosomal RNA [K01981]
  128010203: 5S ribosomal RNA [K01981]
  128010204: 5S ribosomal RNA [K01981]
  128010205: 5S ribosomal RNA [K01981]
  128010206: 5S ribosomal RNA [K01981]
  128010207: 5S ribosomal RNA [K01981]
  128010208: 5S ribosomal RNA [K01981]
  128010209: 5S ribosomal RNA [K01981]
  128010210: 5S ribosomal RNA [K01981]
  128010211: 5S ribosomal RNA [K01981]
  128010212: 5S ribosomal RNA [K01981]
  128010213: 5S ribosomal RNA [K01981]
  128010214: 5S ribosomal RNA [K01981]
  128010215: 5S ribosomal RNA [K01981]
  128010216: 5S ribosomal RNA [K01981]
  128010217: 5S ribosomal RNA [K01981]
  128010218: 5S ribosomal RNA [K01981]
  128010220: 5S ribosomal RNA [K01981]
  128010221: 5S ribosomal RNA [K01981]
  128010222: 5S ribosomal RNA [K01981]
  128010223: 5S ribosomal RNA [K01981]
  128010224: 5S ribosomal RNA [K01981]
  128010225: 5S ribosomal RNA [K01981]
  128010226: 5S ribosomal RNA [K01981]
  128010227: 5S ribosomal RNA [K01981]
  128010228: 5S ribosomal RNA [K01981]
  128010229: 5S ribosomal RNA [K01981]
  128010230: 5S ribosomal RNA [K01981]
  128010231: 5S ribosomal RNA [K01981]
  128010232: 5S ribosomal RNA [K01981]
  128010233: 5S ribosomal RNA [K01981]
  128010234: 5S ribosomal RNA [K01981]
  128010235: 5S ribosomal RNA [K01981]
  128010236: 5S ribosomal RNA [K01981]
  128010237: 5S ribosomal RNA [K01981]
  128010238: 5S ribosomal RNA [K01981]
  128010239: 5S ribosomal RNA [K01981]
  128010240: 5S ribosomal RNA [K01981]
  128010241: 5S ribosomal RNA [K01981]
  128010242: 5S ribosomal RNA [K01981]
  128010243: 5S ribosomal RNA [K01981]
  128010244: 5S ribosomal RNA [K01981]
  128010246: 5S ribosomal RNA [K01981]
  128010247: 5S ribosomal RNA [K01981]
  128010248: 5S ribosomal RNA [K01981]
  128010249: 5S ribosomal RNA [K01981]
  128010250: 5S ribosomal RNA [K01981]
  128010251: 5S ribosomal RNA [K01981]
  128010252: 5S ribosomal RNA [K01981]
  128010253: 5S ribosomal RNA [K01981]
  128010254: 5S ribosomal RNA [K01981]
  128010255: 5S ribosomal RNA [K01981]
  128010256: 5S ribosomal RNA [K01981]
  128010257: 5S ribosomal RNA [K01981]
  128010258: 5S ribosomal RNA [K01981]
  128010259: 5S ribosomal RNA [K01981]
  128010260: 5S ribosomal RNA [K01981]
  128010261: 5S ribosomal RNA [K01981]
  128010262: 5S ribosomal RNA [K01981]
  128010263: 5S ribosomal RNA [K01981]
  128010264: 5S ribosomal RNA [K01981]
  128010265: 5S ribosomal RNA [K01981]
  128010266: 5S ribosomal RNA [K01981]
  128010267: 5S ribosomal RNA [K01981]
  128010268: 5S ribosomal RNA [K01981]
  128010269: 5S ribosomal RNA [K01981]
  128010270: 5S ribosomal RNA [K01981]
  128010271: 5S ribosomal RNA [K01981]
  128010272: 5S ribosomal RNA [K01981]
  128010273: 5S ribosomal RNA [K01981]
  128010274: 5S ribosomal RNA [K01981]
  128010275: 5S ribosomal RNA [K01981]
  128010276: 5S ribosomal RNA [K01981]
  128010277: 5S ribosomal RNA [K01981]
  128010278: 5S ribosomal RNA [K01981]
  128010279: 5S ribosomal RNA [K01981]
  128010280: 5S ribosomal RNA [K01981]
  128010281: 5S ribosomal RNA [K01981]
  128010282: 5S ribosomal RNA [K01981]
  128010283: 5S ribosomal RNA [K01981]
  128010284: 5S ribosomal RNA [K01981]
  128010285: 5S ribosomal RNA [K01981]
  128010286: 5S ribosomal RNA [K01981]
  128010287: 5S ribosomal RNA [K01981]
  128010288: 5S ribosomal RNA [K01981]
  128010289: 5S ribosomal RNA [K01981]
  128010290: 5S ribosomal RNA [K01981]
  128010291: 5S ribosomal RNA [K01981]
  128010292: 5S ribosomal RNA [K01981]
  128010293: 5S ribosomal RNA [K01981]
  128010294: 5S ribosomal RNA [K01981]
  128010295: 5S ribosomal RNA [K01981]
  128010296: 5S ribosomal RNA [K01981]
  128010297: 5S ribosomal RNA [K01981]
  128010298: 5S ribosomal RNA [K01981]
  128010299: 5S ribosomal RNA [K01981]
  128010300: 5S ribosomal RNA [K01981]
  128010301: 5S ribosomal RNA [K01981]
  128010302: 5S ribosomal RNA [K01981]
  128010303: 5S ribosomal RNA [K01981]
  128010304: 5S ribosomal RNA [K01981]
  128010305: 5S ribosomal RNA [K01981]
  128010306: 5S ribosomal RNA [K01981]
  128010307: 5S ribosomal RNA [K01981]
  128010308: 5S ribosomal RNA [K01981]
  128010309: 5S ribosomal RNA [K01981]
  128010310: 5S ribosomal RNA [K01981]
  128010311: 5S ribosomal RNA [K01981]
  128010312: 5S ribosomal RNA [K01981]
  128010313: 5S ribosomal RNA [K01981]
  128010314: 5S ribosomal RNA [K01981]
  128010315: 5S ribosomal RNA [K01981]
  128010316: 5S ribosomal RNA [K01981]
  128010317: 5S ribosomal RNA [K01981]
  128010318: 5S ribosomal RNA [K01981]
  128010319: 5S ribosomal RNA [K01981]
  128010320: 5S ribosomal RNA [K01981]
  128010321: 5S ribosomal RNA [K01981]
  128010322: 5S ribosomal RNA [K01981]
  128010323: 5S ribosomal RNA [K01981]
  128010324: 5S ribosomal RNA [K01981]
  128010325: 5S ribosomal RNA [K01981]
  128010326: 5S ribosomal RNA [K01981]
  128010327: 5S ribosomal RNA [K01981]
  128010328: 5S ribosomal RNA [K01981]
  128010329: 5S ribosomal RNA [K01981]
  128010330: 5S ribosomal RNA [K01981]
  128010331: 5S ribosomal RNA [K01981]
  128010332: 5S ribosomal RNA [K01981]
  128010333: 5S ribosomal RNA [K01981]
  128010334: 5S ribosomal RNA [K01981]
  128010335: 5S ribosomal RNA [K01981]
  128010336: 5S ribosomal RNA [K01981]
  128010337: 5S ribosomal RNA [K01981]
  128010338: 5S ribosomal RNA [K01981]
  128010339: 5S ribosomal RNA [K01981]
  128010340: 5S ribosomal RNA [K01981]
  128010341: 5S ribosomal RNA [K01981]
  128010342: 5S ribosomal RNA [K01981]
  128010343: 5S ribosomal RNA [K01981]
  128010344: 5S ribosomal RNA [K01981]
  128010345: 5S ribosomal RNA [K01981]
  128010346: 5S ribosomal RNA [K01981]
  128010347: 5S ribosomal RNA [K01981]
  128010348: 5S ribosomal RNA [K01981]
  128010349: 5S ribosomal RNA [K01981]
  128010350: 5S ribosomal RNA [K01981]
  128010352: 5S ribosomal RNA [K01981]
  128010353: 5S ribosomal RNA [K01981]
  128010354: 5S ribosomal RNA [K01981]
  128010355: 5S ribosomal RNA [K01981]
  128010356: 5S ribosomal RNA [K01981]
  128010357: 5S ribosomal RNA [K01981]
  128010358: 5S ribosomal RNA [K01981]
  128010359: 5S ribosomal RNA [K01981]
  128010360: 5S ribosomal RNA [K01981]
  128010361: 5S ribosomal RNA [K01981]
  128010362: 5S ribosomal RNA [K01981]
  128010363: 5S ribosomal RNA [K01981]
  128010364: 5S ribosomal RNA [K01981]
  128010365: 5S ribosomal RNA [K01981]
  128010366: 5S ribosomal RNA [K01981]
  128010368: 5S ribosomal RNA [K01981]
  128010369: 5S ribosomal RNA [K01981]
  128010370: 5S ribosomal RNA [K01981]
  128010371: 5S ribosomal RNA [K01981]
  128010372: 5S ribosomal RNA [K01981]
  128010373: 5S ribosomal RNA [K01981]
  128010374: 5S ribosomal RNA [K01981]
  128010375: 5S ribosomal RNA [K01981]
  128010376: 5S ribosomal RNA [K01981]
  128010377: 5S ribosomal RNA [K01981]
  128010378: 5S ribosomal RNA [K01981]
  128010379: 5S ribosomal RNA [K01981]
  128010380: 5S ribosomal RNA [K01981]
  128010381: 5S ribosomal RNA [K01981]
  128010382: 5S ribosomal RNA [K01981]
  128010384: 5S ribosomal RNA [K01981]
  128010385: 5S ribosomal RNA [K01981]
  128010386: 5S ribosomal RNA [K01981]
  128010387: 5S ribosomal RNA [K01981]
  128010388: 5S ribosomal RNA [K01981]
  128010389: 5S ribosomal RNA [K01981]
  128010390: 5S ribosomal RNA [K01981]
  128010391: 5S ribosomal RNA [K01981]
  128010392: 5S ribosomal RNA [K01981]
  128010393: 5S ribosomal RNA [K01981]
  128010395: 5S ribosomal RNA [K01981]
  128010396: 5S ribosomal RNA [K01981]
  128010397: 5S ribosomal RNA [K01981]
  128010398: 5S ribosomal RNA [K01981]
  128010399: 5S ribosomal RNA [K01981]
  128010400: 5S ribosomal RNA [K01981]
  128010401: 5S ribosomal RNA [K01981]
  128010402: 5S ribosomal RNA [K01981]
  128010403: 5S ribosomal RNA [K01981]
  128010404: 5S ribosomal RNA [K01981]
  128010405: 5S ribosomal RNA [K01981]
  128010406: 5S ribosomal RNA [K01981]
  128010407: 5S ribosomal RNA [K01981]
  128010408: 5S ribosomal RNA [K01981]
  128010409: 5S ribosomal RNA [K01981]
  128010411: 5S ribosomal RNA [K01981]
  128010412: 5S ribosomal RNA [K01981]
  128010413: 5S ribosomal RNA [K01981]
  128010414: 5S ribosomal RNA [K01981]
  128010415: 5S ribosomal RNA [K01981]
  128010416: 5S ribosomal RNA [K01981]
  128010417: 5S ribosomal RNA [K01981]
  128010418: 5S ribosomal RNA [K01981]
  128010419: 5S ribosomal RNA [K01981]
  128010420: 5S ribosomal RNA [K01981]
  128010421: 5S ribosomal RNA [K01981]
  128010422: 5S ribosomal RNA [K01981]
  128010423: 5S ribosomal RNA [K01981]
  128010424: 5S ribosomal RNA [K01981]
  128010425: 5S ribosomal RNA [K01981]
  128010427: 5S ribosomal RNA [K01981]
  128010428: 5S ribosomal RNA [K01981]
  128010429: 5S ribosomal RNA [K01981]
  128010430: 5S ribosomal RNA [K01981]
  128010431: 5S ribosomal RNA [K01981]
  128010432: 5S ribosomal RNA [K01981]
  128010433: 5S ribosomal RNA [K01981]
  128010434: 5S ribosomal RNA [K01981]
  128010435: 5S ribosomal RNA [K01981]
  128010436: 5S ribosomal RNA [K01981]
  128010437: 5S ribosomal RNA [K01981]
  128010438: 5S ribosomal RNA [K01981]
  128010439: 5S ribosomal RNA [K01981]
  128010440: 5S ribosomal RNA [K01981]
  128010441: 5S ribosomal RNA [K01981]
  128010443: 5S ribosomal RNA [K01981]
  128010444: 5S ribosomal RNA [K01981]
  128010445: 5S ribosomal RNA [K01981]
  128010446: 5S ribosomal RNA [K01981]
  128010447: 5S ribosomal RNA [K01981]
  128010448: 5S ribosomal RNA [K01981]
  128010449: 5S ribosomal RNA [K01981]
  128010450: 5S ribosomal RNA [K01981]
  128010451: 5S ribosomal RNA [K01981]
  128010452: 5S ribosomal RNA [K01981]
  128010453: 5S ribosomal RNA [K01981]
  128010454: 5S ribosomal RNA [K01981]
  128010455: 5S ribosomal RNA [K01981]
  128010456: 5S ribosomal RNA [K01981]
  128010457: 5S ribosomal RNA [K01981]
  128010459: 5S ribosomal RNA [K01981]
  128010460: 5S ribosomal RNA [K01981]
  128010461: 5S ribosomal RNA [K01981]
  128010462: 5S ribosomal RNA [K01981]
  128010463: 5S ribosomal RNA [K01981]
  128010464: 5S ribosomal RNA [K01981]
  128010465: 5S ribosomal RNA [K01981]
  128010466: 5S ribosomal RNA [K01981]
  128010467: 5S ribosomal RNA [K01981]
  128010468: 5S ribosomal RNA [K01981]
  128010469: 5S ribosomal RNA [K01981]
  128010470: 5S ribosomal RNA [K01981]
  128010471: 5S ribosomal RNA [K01981]
  128010472: 5S ribosomal RNA [K01981]
  128010473: 5S ribosomal RNA [K01981]
  128010475: 5S ribosomal RNA [K01981]
  128010476: 5S ribosomal RNA [K01981]
  128010477: 5S ribosomal RNA [K01981]
  128010478: 5S ribosomal RNA [K01981]
  128010479: 5S ribosomal RNA [K01981]
  128010480: 5S ribosomal RNA [K01981]
  128010481: 5S ribosomal RNA [K01981]
  128010482: 5S ribosomal RNA [K01981]
  128010483: 5S ribosomal RNA [K01981]
  128010484: 5S ribosomal RNA [K01981]
  128010485: 5S ribosomal RNA [K01981]
  128010486: 5S ribosomal RNA [K01981]
  128010487: 5S ribosomal RNA [K01981]
  128010488: 5S ribosomal RNA [K01981]
  128010489: 5S ribosomal RNA [K01981]
  128010491: 5S ribosomal RNA [K01981]
  128010492: 5S ribosomal RNA [K01981]
  128010493: 5S ribosomal RNA [K01981]
  128010494: 5S ribosomal RNA [K01981]
  128010495: 5S ribosomal RNA [K01981]
  128010496: 5S ribosomal RNA [K01981]
  128010497: 5S ribosomal RNA [K01981]
  128010498: 5S ribosomal RNA [K01981]
  128010499: 5S ribosomal RNA [K01981]
  128010500: 5S ribosomal RNA [K01981]
  128010501: 5S ribosomal RNA [K01981]
  128010502: 5S ribosomal RNA [K01981]
  128010503: 5S ribosomal RNA [K01981]
  128010504: 5S ribosomal RNA [K01981]
  128010505: 5S ribosomal RNA [K01981]
  128010506: 5S ribosomal RNA [K01981]
  128010507: 5S ribosomal RNA [K01981]
  128010508: 5S ribosomal RNA [K01981]
  128010509: 5S ribosomal RNA [K01981]
  128010510: 5S ribosomal RNA [K01981]
  128010511: 5S ribosomal RNA [K01981]
  128010512: 5S ribosomal RNA [K01981]
  128010513: 5S ribosomal RNA [K01981]
  128010514: 5S ribosomal RNA [K01981]
  128010515: 5S ribosomal RNA [K01981]
  128010516: 5S ribosomal RNA [K01981]
  128010517: 5S ribosomal RNA [K01981]
  128010518: 5S ribosomal RNA [K01981]
  128010519: 5S ribosomal RNA [K01981]
  128010520: 5S ribosomal RNA [K01981]
  128010521: 5S ribosomal RNA [K01981]
  128010522: 5S ribosomal RNA [K01981]
  128010523: 5S ribosomal RNA [K01981]
  128010524: 5S ribosomal RNA [K01981]
  128010525: 5S ribosomal RNA [K01981]
  128010526: 5S ribosomal RNA [K01981]
  128010527: 5S ribosomal RNA [K01981]
  128010528: 5S ribosomal RNA [K01981]
  128010529: 5S ribosomal RNA [K01981]
  128010530: 5S ribosomal RNA [K01981]
  128010531: 5S ribosomal RNA [K01981]
  128010532: 5S ribosomal RNA [K01981]
  128010533: 5S ribosomal RNA [K01981]
  128010534: 5S ribosomal RNA [K01981]
  128010535: 5S ribosomal RNA [K01981]
  128010536: 5S ribosomal RNA [K01981]
  128010537: 5S ribosomal RNA [K01981]
  128010538: 5S ribosomal RNA [K01981]
  128010539: 5S ribosomal RNA [K01981]
  128010540: 5S ribosomal RNA [K01981]
  128010541: 5S ribosomal RNA [K01981]
  128010542: 5S ribosomal RNA [K01981]
  128010543: 5S ribosomal RNA [K01981]
  128010544: 5S ribosomal RNA [K01981]
  128010545: 5S ribosomal RNA [K01981]
  128010546: 5S ribosomal RNA [K01981]
  128010547: 5S ribosomal RNA [K01981]
  128010548: 5S ribosomal RNA [K01981]
  128010549: 5S ribosomal RNA [K01981]
  128010550: 5S ribosomal RNA [K01981]
  128010553: 5S ribosomal RNA [K01981]
  128010554: 5S ribosomal RNA [K01981]
  128010555: 5S ribosomal RNA [K01981]
  128010556: 5S ribosomal RNA [K01981]
  128010557: 5S ribosomal RNA [K01981]
  128010558: 5S ribosomal RNA [K01981]
  128010559: 5S ribosomal RNA [K01981]
  128010560: 5S ribosomal RNA [K01981]
  128010561: 5S ribosomal RNA [K01981]
  128010562: 5S ribosomal RNA [K01981]
  128010563: 5S ribosomal RNA [K01981]
  128010564: 5S ribosomal RNA [K01981]
  128010565: 5S ribosomal RNA [K01981]
  128010566: 5S ribosomal RNA [K01981]
  128010567: 5S ribosomal RNA [K01981]
  128010569: 5S ribosomal RNA [K01981]
  128010570: 5S ribosomal RNA [K01981]
  128010571: 5S ribosomal RNA [K01981]
  128010572: 5S ribosomal RNA [K01981]
  128010573: 5S ribosomal RNA [K01981]
  128010574: 5S ribosomal RNA [K01981]
  128010575: 5S ribosomal RNA [K01981]
  128010576: 5S ribosomal RNA [K01981]
  128010577: 5S ribosomal RNA [K01981]
  128010578: 5S ribosomal RNA [K01981]
  128010579: 5S ribosomal RNA [K01981]
  128010580: 5S ribosomal RNA [K01981]
  128010581: 5S ribosomal RNA [K01981]
  128010582: 5S ribosomal RNA [K01981]
  128010583: 5S ribosomal RNA [K01981]
  128010585: 5S ribosomal RNA [K01981]
  128010586: 5S ribosomal RNA [K01981]
  128010587: 5S ribosomal RNA [K01981]
  128010588: 5S ribosomal RNA [K01981]
  128010589: 5S ribosomal RNA [K01981]
  128010590: 5S ribosomal RNA [K01981]
  128010591: 5S ribosomal RNA [K01981]
  128010592: 5S ribosomal RNA [K01981]
  128010593: 5S ribosomal RNA [K01981]
  128010594: 5S ribosomal RNA [K01981]
  128010595: 5S ribosomal RNA [K01981]
  128010596: 5S ribosomal RNA [K01981]
  128010597: 5S ribosomal RNA [K01981]
  128010598: 5S ribosomal RNA [K01981]
  128010599: 5S ribosomal RNA [K01981]
  128010601: 5S ribosomal RNA [K01981]
  128010602: 5S ribosomal RNA [K01981]
  128010603: 5S ribosomal RNA [K01981]
  128010604: 5S ribosomal RNA [K01981]
  128010605: 5S ribosomal RNA [K01981]
  128010607: 5S ribosomal RNA [K01981]
  128010608: 5S ribosomal RNA [K01981]
  128010609: 5S ribosomal RNA [K01981]
  128010610: 5S ribosomal RNA [K01981]
  128010611: 5S ribosomal RNA [K01981]
  128010612: 5S ribosomal RNA [K01981]
  128010613: 5S ribosomal RNA [K01981]
  128010614: 5S ribosomal RNA [K01981]
  128010615: 5S ribosomal RNA [K01981]
  128010616: 5S ribosomal RNA [K01981]
  128010617: 5S ribosomal RNA [K01981]
  128010618: 5S ribosomal RNA [K01981]
  128010619: 5S ribosomal RNA [K01981]
  128010620: 5S ribosomal RNA [K01981]
  128010621: 5S ribosomal RNA [K01981]
  128010622: 5S ribosomal RNA [K01981]
  128010623: 5S ribosomal RNA [K01981]
  128010624: 5S ribosomal RNA [K01981]
  128010625: 5S ribosomal RNA [K01981]
  128010626: 5S ribosomal RNA [K01981]
  128010628: 5S ribosomal RNA [K01981]
  128010629: 5S ribosomal RNA [K01981]
  128010630: 5S ribosomal RNA [K01981]
  128010631: 5S ribosomal RNA [K01981]
  128010632: 5S ribosomal RNA [K01981]
  128010633: 5S ribosomal RNA [K01981]
  128010634: 5S ribosomal RNA [K01981]
  128010635: 5S ribosomal RNA [K01981]
  128010636: 5S ribosomal RNA [K01981]
  128010637: 5S ribosomal RNA [K01981]
  128010638: 5S ribosomal RNA [K01981]
  128010639: 5S ribosomal RNA [K01981]
  128010640: 5S ribosomal RNA [K01981]
  128010641: 5S ribosomal RNA [K01981]
  128010642: 5S ribosomal RNA [K01981]
  128010643: 5S ribosomal RNA [K01981]
  128010644: 5S ribosomal RNA [K01981]
  128010645: 5S ribosomal RNA [K01981]
  128010646: 5S ribosomal RNA [K01981]
  128010647: 5S ribosomal RNA [K01981]
  128010648: 5S ribosomal RNA [K01981]
  128010649: 5S ribosomal RNA [K01981]
  128010650: 5S ribosomal RNA [K01981]
  128010651: 5S ribosomal RNA [K01981]
  128010652: 5S ribosomal RNA [K01981]
  128010653: 5S ribosomal RNA [K01981]
  128010654: 5S ribosomal RNA [K01981]
  128010655: 5S ribosomal RNA [K01981]
  128010656: 5S ribosomal RNA [K01981]
  128010657: 5S ribosomal RNA [K01981]
  128010659: 5S ribosomal RNA [K01981]
  128010660: 5S ribosomal RNA [K01981]
  128010661: 5S ribosomal RNA [K01981]
  128010662: 5S ribosomal RNA [K01981]
  128010663: 5S ribosomal RNA [K01981]
  128010664: 5S ribosomal RNA [K01981]
  128010665: 5S ribosomal RNA [K01981]
  128010666: 5S ribosomal RNA [K01981]
  128010667: 5S ribosomal RNA [K01981]
  128010668: 5S ribosomal RNA [K01981]
  128010669: 5S ribosomal RNA [K01981]
  128010670: 5S ribosomal RNA [K01981]
  128010671: 5S ribosomal RNA [K01981]
  128010672: 5S ribosomal RNA [K01981]
  128010673: 5S ribosomal RNA [K01981]
  128010675: 5S ribosomal RNA [K01981]
  128010676: 5S ribosomal RNA [K01981]
  128010677: 5S ribosomal RNA [K01981]
  128010678: 5S ribosomal RNA [K01981]
  128010679: 5S ribosomal RNA [K01981]
  128010680: 5S ribosomal RNA [K01981]
  128010681: 5S ribosomal RNA [K01981]
  128010682: 5S ribosomal RNA [K01981]
  128010683: 5S ribosomal RNA [K01981]
  128010684: 5S ribosomal RNA [K01981]
  128010685: 5S ribosomal RNA [K01981]
  128010686: 5S ribosomal RNA [K01981]
  128010687: 5S ribosomal RNA [K01981]
  128010688: 5S ribosomal RNA [K01981]
  128010689: 5S ribosomal RNA [K01981]
  128010690: 5S ribosomal RNA [K01981]
  128010691: 5S ribosomal RNA [K01981]
  128010692: 5S ribosomal RNA [K01981]
  128010693: 5S ribosomal RNA [K01981]
  128010694: 5S ribosomal RNA [K01981]
  128010695: 5S ribosomal RNA [K01981]
  128010696: 5S ribosomal RNA [K01981]
  128010697: 5S ribosomal RNA [K01981]
  128010698: 5S ribosomal RNA [K01981]
  128010699: 5S ribosomal RNA [K01981]
  128010700: 5S ribosomal RNA [K01981]
  128010701: 5S ribosomal RNA [K01981]
  128010702: 5S ribosomal RNA [K01981]
  128010703: 5S ribosomal RNA [K01981]
  128010704: 5S ribosomal RNA [K01981]
  128010706: 5S ribosomal RNA [K01981]
  128010707: 5S ribosomal RNA [K01981]
  128010708: 5S ribosomal RNA [K01981]
  128010709: 5S ribosomal RNA [K01981]
  128010710: 5S ribosomal RNA [K01981]
  128010711: 5S ribosomal RNA [K01981]
  128010712: 5S ribosomal RNA [K01981]
  128010713: 5S ribosomal RNA [K01981]
  128010714: 5S ribosomal RNA [K01981]
  128010715: 5S ribosomal RNA [K01981]
  128010717: 5S ribosomal RNA [K01981]
  128010718: 5S ribosomal RNA [K01981]
  128010719: 5S ribosomal RNA [K01981]
  128010720: 5S ribosomal RNA [K01981]
  128010721: 5S ribosomal RNA [K01981]
  128010722: 5S ribosomal RNA [K01981]
  128010723: 5S ribosomal RNA [K01981]
  128010724: 5S ribosomal RNA [K01981]
  128010725: 5S ribosomal RNA [K01981]
  128010726: 5S ribosomal RNA [K01981]
  128010727: 5S ribosomal RNA [K01981]
  128010728: 5S ribosomal RNA [K01981]
  128010729: 5S ribosomal RNA [K01981]
  128010730: 5S ribosomal RNA [K01981]
  128010731: 5S ribosomal RNA [K01981]
  128010732: 5S ribosomal RNA [K01981]
  128010733: 5S ribosomal RNA [K01981]
  128010734: 5S ribosomal RNA [K01981]
  128010735: 5S ribosomal RNA [K01981]
  128010736: 5S ribosomal RNA [K01981]
  128010737: 5S ribosomal RNA [K01981]
  128010738: 5S ribosomal RNA [K01981]
  128010739: 5S ribosomal RNA [K01981]
  128010740: 5S ribosomal RNA [K01981]
  128010741: 5S ribosomal RNA [K01981]
  128010743: 5S ribosomal RNA [K01981]
  128010744: 5S ribosomal RNA [K01981]
  128010745: 5S ribosomal RNA [K01981]
  128010746: 5S ribosomal RNA [K01981]
  128010747: 5S ribosomal RNA [K01981]
  128010748: 5S ribosomal RNA [K01981]
  128010749: 5S ribosomal RNA [K01981]
  128010750: 5S ribosomal RNA [K01981]
  128010751: 5S ribosomal RNA [K01981]
  128010752: 5S ribosomal RNA [K01981]
  128010753: 5S ribosomal RNA [K01981]
  128010754: 5S ribosomal RNA [K01981]
  128010755: 5S ribosomal RNA [K01981]
  128010756: 5S ribosomal RNA [K01981]
  128010757: 5S ribosomal RNA [K01981]
  128010759: 5S ribosomal RNA [K01981]
  128010760: 5S ribosomal RNA [K01981]
  128010761: 5S ribosomal RNA [K01981]
  128010762: 5S ribosomal RNA [K01981]
  128010763: 5S ribosomal RNA [K01981]
  128010764: 5S ribosomal RNA [K01981]
  128010765: 5S ribosomal RNA [K01981]
  128010766: 5S ribosomal RNA [K01981]
  128010767: 5S ribosomal RNA [K01981]
  128010768: 5S ribosomal RNA [K01981]
  128010769: 5S ribosomal RNA [K01981]
  128010770: 5S ribosomal RNA [K01981]
  128010771: 5S ribosomal RNA [K01981]
  128010772: 5S ribosomal RNA [K01981]
  128010773: 5S ribosomal RNA [K01981]
  128010774: 5S ribosomal RNA [K01981]
  128010775: 5S ribosomal RNA [K01981]
  128010776: 5S ribosomal RNA [K01981]
  128010777: 5S ribosomal RNA [K01981]
  128010778: 5S ribosomal RNA [K01981]
  128010779: 5S ribosomal RNA [K01981]
  128010780: 5S ribosomal RNA [K01981]
  128010781: 5S ribosomal RNA [K01981]
  128010782: 5S ribosomal RNA [K01981]
  128010783: 5S ribosomal RNA [K01981]
  128010785: 5S ribosomal RNA [K01981]
  128010786: 5S ribosomal RNA [K01981]
  128010787: 5S ribosomal RNA [K01981]
  128010788: 5S ribosomal RNA [K01981]
  128010789: 5S ribosomal RNA [K01981]
  128010790: 5S ribosomal RNA [K01981]
  128010791: 5S ribosomal RNA [K01981]
  128010792: 5S ribosomal RNA [K01981]
  128010793: 5S ribosomal RNA [K01981]
  128010794: 5S ribosomal RNA [K01981]
  128010796: 5S ribosomal RNA [K01981]
  128014774: 5S ribosomal RNA [K01981]
  128014775: 5S ribosomal RNA [K01981]
  128014776: 5S ribosomal RNA [K01981]
  128014777: 5S ribosomal RNA [K01981]
  128014778: 5S ribosomal RNA [K01981]
  128014779: 5S ribosomal RNA [K01981]
  128014780: 5S ribosomal RNA [K01981]
  128014781: 5S ribosomal RNA [K01981]
  128014782: 5S ribosomal RNA [K01981]
  128014783: 5S ribosomal RNA [K01981]
  128014792: 5S ribosomal RNA [K01981]
  128014793: 5S ribosomal RNA [K01981]
  128014794: 5S ribosomal RNA [K01981]
  128014795: 5S ribosomal RNA [K01981]
  128014797: 5S ribosomal RNA [K01981]
  128014798: 5S ribosomal RNA [K01981]
  128014799: 5S ribosomal RNA [K01981]
  128014800: 5S ribosomal RNA [K01981]
  128014801: 5S ribosomal RNA [K01981]
  128014802: 5S ribosomal RNA [K01981]
  128014803: 5S ribosomal RNA [K01981]
  128014804: 5S ribosomal RNA [K01981]
  128014805: 5S ribosomal RNA [K01981]
  128014806: 5S ribosomal RNA [K01981]
  128014807: 5S ribosomal RNA [K01981]
  128014808: 5S ribosomal RNA [K01981]
  128014809: 5S ribosomal RNA [K01981]
  128014810: 5S ribosomal RNA [K01981]
  128014811: 5S ribosomal RNA [K01981]
  128014812: 5S ribosomal RNA [K01981]
  128014813: 5S ribosomal RNA [K01981]
  128014814: 5S ribosomal RNA [K01981]
  128014815: 5S ribosomal RNA [K01981]
  128014816: 5S ribosomal RNA [K01981]
  128014817: 5S ribosomal RNA [K01981]
  128014818: 5S ribosomal RNA [K01981]
  128014819: 5S ribosomal RNA [K01981]
  128014820: 5S ribosomal RNA [K01981]
  128014821: 5S ribosomal RNA [K01981]
  128014823: 5S ribosomal RNA [K01981]
  128014824: 5S ribosomal RNA [K01981]
  128014825: 5S ribosomal RNA [K01981]
  128014826: 5S ribosomal RNA [K01981]
  128014827: 5S ribosomal RNA [K01981]
  128014828: 5S ribosomal RNA [K01981]
  128014829: 5S ribosomal RNA [K01981]
  128014830: 5S ribosomal RNA [K01981]
  128014831: 5S ribosomal RNA [K01981]
  128014832: 5S ribosomal RNA [K01981]
  128017851: 5S ribosomal RNA [K01981]
  128017852: 5S ribosomal RNA [K01981]
  128017853: 5S ribosomal RNA [K01981]
  128017854: 5S ribosomal RNA [K01981]
  128017855: 5S ribosomal RNA [K01981]
  128017856: 5S ribosomal RNA [K01981]
  128017858: 5S ribosomal RNA [K01981]
  128017859: 5S ribosomal RNA [K01981]
  128017860: 5S ribosomal RNA [K01981]
  128017861: 5S ribosomal RNA [K01981]
  128017862: 5S ribosomal RNA [K01981]
  128017863: 5S ribosomal RNA [K01981]
  128017864: 5S ribosomal RNA [K01981]
  128017865: 5S ribosomal RNA [K01981]
  128017866: 5S ribosomal RNA [K01981]
  128017867: 5S ribosomal RNA [K01981]
  128017868: 5S ribosomal RNA [K01981]
  128017869: 5S ribosomal RNA [K01981]
  128017870: 5S ribosomal RNA [K01981]
  128017871: 5S ribosomal RNA [K01981]
  128017872: 5S ribosomal RNA [K01981]
  128017874: 5S ribosomal RNA [K01981]
  128017875: 5S ribosomal RNA [K01981]
  128017876: 5S ribosomal RNA [K01981]
